Organism: Roseospira visakhapatnamensis. Proteins placed by automatic annotation (unreviewed entries).

Other members. Genes: acpP (GGD89_000925, A0A7W6W9C5)

Pathway: KDO(2)-lipid A biosynthesis (glycolipid biosynthesis) in Roseospira visakhapatnamensis.
